External stimuli response > light > UV-A/blue light > zeitlupe-mediated photoperception
Durio zibethinus, MapMan bin assignment (PLAZA 5.0)

Identifier: 26.1.2.3
Parent bin: External stimuli response > light > UV-A/blue light
Child terms with annotated genes: External stimuli response > light > UV-A/blue light > zeitlupe-mediated photoperception > substrate adaptor of SCF E3 ubiquitin ligase complex (ADO) (5); External stimuli response > light > UV-A/blue light > zeitlupe-mediated photoperception > regulator protein (GIGANTEA) (2)

External stimuli response > light > UV-A/blue light > zeitlupe-mediated photoperception > substrate adaptor of SCF E3 ubiquitin ligase complex (ADO) (5):
- Duzib150G0646
- Duzib251G0109
- Duzib170G0636
- Duzib168G0393
- Duzib268G0842

External stimuli response > light > UV-A/blue light > zeitlupe-mediated photoperception > regulator protein (GIGANTEA) (2):
Duzib093G1052 Duzib116G0427
